Ribosome - Shigella sp. PAMC 28760
KEGG pathway shq03010
Organism: Shigella sp. PAMC 28760 (Prokaryotes > Bacteria > Enterobacteria > Shigella)
Projected from a reference pathway through KEGG orthologs, so not all of it need apply to this organism.
Class: Genetic Information Processing > Translation

[Genes]
* rpsA (A0259_08660): 30S ribosomal protein S1 [K02945]
* rpsB (A0259_04690): 30S ribosomal protein S2 [K02967]
* A0259_20310: 30S ribosomal protein S3 [K02982]
* A0259_20220: 30S ribosomal protein S4 [K02986]
* A0259_20255: 30S ribosomal protein S5 [K02988]
* rpsF (A0259_02645): 30S ribosomal protein S6 [K02990]
* A0259_20445: 30S ribosomal protein S7 [K02992]
* A0259_20270: 30S ribosomal protein S8 [K02994]
* A0259_19875: 30S ribosomal protein S9 [K02996]
* rpsJ (A0259_20345): 30S ribosomal protein S10 [K02946]
* A0259_20225: 30S ribosomal protein S11 [K02948]
* A0259_20450: 30S ribosomal protein S12 [K02950]
* A0259_20230: 30S ribosomal protein S13 [K02952]
* rpsN (A0259_20275): 30S ribosomal protein S14 [K02954]
* A0259_19575: 30S ribosomal protein S15 [K02956]
* A0259_16800: 30S ribosomal protein S16 [K02959]
* A0259_20295: 30S ribosomal protein S17 [K02961]
* rpsR (A0259_02655): 30S ribosomal protein S18 [K02963]
* A0259_20320: 30S ribosomal protein S19 [K02965]
* rpsT (A0259_03940): 30S ribosomal protein S20 [K02968]
* rpsU (A0259_19070): 30S ribosomal protein S21 [K02970]
* A0259_01505: 50S ribosomal protein L1 [K02863]
* A0259_20325: 50S ribosomal protein L2 [K02886]
* A0259_20340: 50S ribosomal protein L3 [K02906]
* rplD (A0259_20335): 50S ribosomal protein L4 [K02926]
* A0259_20280: 50S ribosomal protein L5 [K02931]
* A0259_20265: 50S ribosomal protein L6 [K02933]
* rplL (A0259_01515): 50S ribosomal protein L7/L12 [K02935]
* rplI (A0259_02660): 50S ribosomal protein L9 [K02939]
* rplJ (A0259_01510): 50S ribosomal protein L10 [K02864]
* A0259_01500: 50S ribosomal protein L11 [K02867]
* A0259_19880: 50S ribosomal protein L13 [K02871]
* A0259_20290: 50S ribosomal protein L14 [K02874]
* A0259_20245: 50S ribosomal protein L15 [K02876]
* A0259_20305: 50S ribosomal protein L16 [K02878]
* rplQ (A0259_20210): 50S ribosomal protein L17 [K02879]
* A0259_20260: 50S ribosomal protein L18 [K02881]
* A0259_16785: 50S ribosomal protein L19 [K02884]
* rplT (A0259_12635): 50S ribosomal protein L20 [K02887]
* rplU (A0259_19680): 50S ribosomal protein L21 [K02888]
* rplV (A0259_20315): 50S ribosomal protein L22 [K02890]
* rplW (A0259_20330): 50S ribosomal protein L23 [K02892]
* rplX (A0259_20285): 50S ribosomal protein L24 [K02895]
* A0259_14750: 50S ribosomal protein L25 [K02897]
* rpmA (A0259_19675): 50S ribosomal protein L27 [K02899]
* rpmB (A0259_22050): 50S ribosomal protein L28 [K02902]
* A0259_20300: 50S ribosomal protein L29 [K02904]
* rpmD (A0259_20250): 50S ribosomal protein L30 [K02907]
* rpmE (A0259_01255): 50S ribosomal protein L31 [K02909]
* A0259_05165: 50S ribosomal protein L31 [K02909]
* rpmF (A0259_09585): 50S ribosomal protein L32 [K02911]
* rpmG (A0259_22045): 50S ribosomal protein L33 [K02913]
* rpmH (A0259_22505): 50S ribosomal protein L34 [K02914]
* A0259_12640: 50S ribosomal protein L35 [K02916]
* rpmJ (A0259_05160): 50S ribosomal protein L36 [K02919]
* A0259_20235: 50S ribosomal protein L36 [K02919]
* A0259_00245: 16S ribosomal RNA [K01977]
* A0259_16715: 16S ribosomal RNA [K01977]
* A0259_00800: 16S ribosomal RNA [K01977]
* A0259_20130: 16S ribosomal RNA [K01977]
* A0259_01425: 16S ribosomal RNA [K01977]
* A0259_04855: 16S ribosomal RNA [K01977]
* A0259_01630: 16S ribosomal RNA [K01977]
* A0259_00255: 23S ribosomal RNA [K01980]
* A0259_01640: 23S ribosomal RNA [K01980]
* A0259_04870: 23S ribosomal RNA [K01980]
* A0259_16705: 23S ribosomal RNA [K01980]
* A0259_01435: 23S ribosomal RNA [K01980]
* A0259_20115: 23S ribosomal RNA [K01980]
* A0259_00815: 23S ribosomal RNA [K01980]
* rrf (A0259_20100): 5S ribosomal RNA [K01985]
* rrf (A0259_04875): 5S ribosomal RNA [K01985]
* rrf (A0259_00260): 5S ribosomal RNA [K01985]
* rrf (A0259_01440): 5S ribosomal RNA [K01985]
* rrf (A0259_01645): 5S ribosomal RNA [K01985]
* rrf (A0259_20110): 5S ribosomal RNA [K01985]
* rrf (A0259_00820): 5S ribosomal RNA [K01985]
* rrf (A0259_16700): 5S ribosomal RNA [K01985]
